Organism: Calycomorphotria hydatis. Proteins placed by automatic annotation (unreviewed entries).

Member: glucose-1-phosphate adenylyltransferase (EC 2.7.7.27). Genes: glgC_2 (V22_19030, A0A517T8H5)
  alpha-D-glucose 1-phosphate + ATP + H(+) = ADP-alpha-D-glucose + diphosphate [RHEA:12120]
Member: starch synthase (EC 2.4.1.21). Genes: glgA_1 (V22_04400, A0A517T4C5)
  [(1->4)-alpha-D-glucosyl](n) + ADP-alpha-D-glucose = [(1->4)-alpha-D-glucosyl](n+1) + ADP + H(+) [RHEA:18189]
Other members. Genes: glgC_1 (V22_17630, A0A517T827), glgB (V22_32570, A0A517TC95)

Pathway: glycogen biosynthesis (glycan biosynthesis) in Calycomorphotria hydatis.
